Valine, leucine and isoleucine degradation in Acidovorax delafieldii CCH4 A2
Subsystem of EMBL GEMs Acidovorax delafieldii CCH4 A2, a genome-scale metabolic model of Acidovorax delafieldii CCH4 A2. It holds 5 reactions and 3 genes.
The model file names no subsystems; reactions are grouped by the subsystem or pathway that their identifiers have in BiGG, VMH, KEGG or MetaCyc, so a group may be only a fragment of its pathway.

reaction | equation | compartment | EC | gene rule | PMID
ECOAH12: 3-hydroxyacyl-CoA dehydratase (3-hydroxyisobutyryl-CoA) (mitochondria) | H2O + 2-Methylprop-2-enoyl-CoA -> (S)-3-Hydroxyisobutyryl-CoA | cytosol | 4.2.1.17 | - | -
ECOAH9ir: 2 Methylprop 2 enoyl CoA  2 Methylbut 2 enoyl CoA | H2O + Trans-2-Methylbut-2-enoyl-CoA <-> (S)-3-Hydroxy-2-methylbutyryl-CoA | cytosol | 4.2.1.17 | WP_060977546.1 or WP_060980275.1 | -
HACD9: 3 hydroxyacyl CoA dehydrogenase  2 Methylacetoacetyl CoA | Nicotinamide adenine dinucleotide + (S)-3-Hydroxy-2-methylbutyryl-CoA <-> H+ + Nicotinamide adenine dinucleotide - reduced + 2-Methyl-3-acetoacetyl-CoA | cytosol | 1.1.1.35 | - | -
MACCOAT: 2-Methylacetyl-CoA thiolase | Coenzyme A + 2-Methyl-3-acetoacetyl-CoA -> Acetyl-CoA + Propanoyl-CoA | cytosol | 2.3.1.9 | WP_060977370.1 | -
OIVD3: 2-oxoisovalerate dehydrogenase (acylating; 3-methyl-2-oxopentanoate) | (S)-3-Methyl-2-oxopentanoate + Coenzyme A + Nicotinamide adenine dinucleotide -> CO2 + Nicotinamide adenine dinucleotide - reduced + 2-Methylbutanoyl-CoA | cytosol | 1.2.1.25 | - | -